Target: Nubp1
Organism: Mus musculus (translated from human by orthology)
Evidence: text mining, prediction, high-throughput screens or automatic expansion of pathway diagrams; not curated as such by hand
Identifier: Q9R060
Protein name: Cytosolic Fe-S cluster assembly factor NUBP1

Text-mined or predicted regulation:
1. E2f4 (Transcription factor E2F4) regulates transcription of Nubp1 [ARACNe-GTEx, HTRIdb, PAZAR, DoRothEA confidence D; PMID 17531812]
2. Transcription factors without a cited paper, each regulates transcription of Nubp1: Batf, Mxi1, Rad21 [ENCODE-proximal]; Ctcf, Egr1, Ets1, Fos, Gata3, Hnf4a, Stat1 [PAZAR, DoRothEA confidence D]